# RNA biosynthesis > organelle machinery > RNA polymerase activities > plastid-encoded RNA polymerase (PEP) complex > regulatory co-factor components > component TAC18

Organism: Brassica rapa
Source: MapMan bin assignment (PLAZA 5.0)

Genes assigned to this bin (3):
- BraA05t20273Z
- BraA05t20235Z
- BraA04t18016Z

Identifier: 15.6.1.2.3.8
Parent bin: RNA biosynthesis > organelle machinery > RNA polymerase activities > plastid-encoded RNA polymerase (PEP) complex > regulatory co-factor components
